Redox homeostasis > ascorbate-based redox regulation > ascorbate metabolism > L-galactose biosynthesis pathway > GDP-D-mannose-epimerase (GME)
Glycine max, MapMan bin assignment (MapMan store resource 533)

Identifier: 10.5.8.1.4
Parent bin: Redox homeostasis > ascorbate-based redox regulation > ascorbate metabolism > L-galactose biosynthesis pathway

Genes assigned to this bin (5):
LOC100797618, LOC100794772, LOC100806498, LOC100780764, GME1
